Organism: Alysiella filiformis DSM 16848, genome GCF_020162295.1 (Betaproteobacteria); 4 of 11 orthologous groups of one pathway present.

- ThiD, Hydroxymethylpyrimidine/phosphomethylpyrimidine kinase (COG0351; EC 2.7.1.49;EC 2.7.4.7): JF568_RS03665 (WP_097115162.1, 269 aa)
- ThiE, Thiamine monophosphate synthase (COG0352; EC 2.5.1.3): JF568_RS03655 (WP_097115164.1, 219 aa)
- ThiM, Hydroxyethylthiazole kinase (COG2145; EC 2.7.1.50): JF568_RS03670 (WP_097115161.1, 266 aa)
- ThiN, Thiamine pyrophosphokinase (COG1564; EC 2.7.6.2): JF568_RS03815 (WP_224446386.1, 228 aa)
Not found in this genome: ThiC (COG0422), ThiS (COG2104), ThiI (COG0301), ThiG (COG2022), ThiH (COG1060), ThiL (COG0611), ThiR (COG1992)

Pathway or system: Thiamine biosynthesis.
